Carbohydrate-active enzymes of one genome, by CAZy family (locus or protein name [GenBank protein]).
Glycoside Hydrolases (GH) in 69 proteins; GlycosylTransferases (GT) in 41 proteins; Polysaccharide Lyases (PL) in 1 proteins; Carbohydrate Esterases (CE) in 5 proteins; Auxiliary Activitys (AA) in 1 proteins; Carbohydrate-Binding Modules (CBM) in 15 proteins

GH1
  CAL61_17525 [AWQ58899.1]
  CAL61_07250 [AWQ56993.1]
  CAL61_16105 [AWQ58638.1]
  CAL61_00245 [AWQ55707.1]
  CAL61_18085 [AWQ59003.1]
  CAL61_18385 [AWQ59059.1]
GH2
  CAL61_17120 [AWQ58828.1]
  CAL61_05135 (LacZ) [AWQ56604.1]
GH3
  CAL61_09610 [AWQ57436.1]
  CAL61_08680 [AWQ57261.1]
  CAL61_14875 [AWQ58410.1]
GH4
  CAL61_09420 [AWQ57400.1]
  CAL61_00105 [AWQ55683.1]
  CAL61_16305 [AWQ58677.1]
GH5
  CAL61_02840 [AWQ56183.1]
GH8
  CAL61_21325 [AWQ59609.1]
GH13
  CAL61_18240 [AWQ59033.1]
  CAL61_14070 [AWQ58257.1]
  CAL61_11390 [AWQ57765.1]
  CAL61_12460 [AWQ57964.1]
  CAL61_21500 [AWQ59634.1]
  CAL61_02515 [AWQ56125.1]
GH18
  CAL61_09255 [AWQ57369.1]
GH18+CBM5+CBM5
  CAL61_07620 [AWQ57065.1]
GH19
  CAL61_12090 [AWQ57897.1]
  CAL61_09040 [AWQ57329.1]
GH19+CBM73
  CAL61_07630 [AWQ57067.1]
GH20
  CAL61_02555 [AWQ56131.1]
GH23
  CAL61_16445 [AWQ58704.1]
  CAL61_03305 [AWQ56266.1]
  CAL61_13270 [AWQ58109.1]
  CAL61_18760 [AWQ59127.1]
  CAL61_07625 [AWQ57066.1]
GH23+CBM50+CBM50
  CAL61_04300 [AWQ56451.1]
GH24
  CAL61_21260 (fragment) [AWQ59597.1]
  CAL61_16890 [AWQ58784.1]
  CAL61_05655 [AWQ56702.1]
GH28
  CAL61_11340 [AWQ57755.1]
GH31
  CAL61_07275 [AWQ56998.1]
  CAL61_00550 [AWQ55767.1]
  CAL61_22170 [AWQ59757.1]
  CAL61_08900 [AWQ57302.1]
GH32
  CAL61_11465 [AWQ57779.1]
GH36
  CAL61_22060 [AWQ59735.1]
  CAL61_19550 [AWQ59276.1]
GH37
  CAL61_13255 (TreA) [AWQ58106.1]
  CAL61_21245 (TreF) [AWQ59594.1]
GH38
  CAL61_06780 [AWQ56907.1]
GH43
  CAL61_03790 [AWQ56359.1]
GH43+CBM91
  CAL61_02630 [AWQ56144.1]
GH65
  CAL61_12425 [AWQ57958.1]
GH73
  CAL61_08540 (FlgJ) [AWQ57235.1]
  CAL61_21490 [AWQ59633.1]
GH77
  CAL61_20825 [AWQ59513.1]
GH88
  CAL61_19015 [AWQ59176.1]
GH102
  CAL61_17955 [AWQ58981.1]
GH103
  CAL61_17445 [AWQ58883.1]
GH105
  CAL61_13735 [AWQ59907.1]
GH127
  CAL61_21570 [AWQ59648.1]
GH154
  CAL61_19025 [AWQ59178.1]
GH186
  CAL61_08385 (MdoG) [AWQ57205.1]
  CAL61_11085 (MdoD) [AWQ57705.1]
GHnc
  CAL61_08630 [AWQ57251.1]
GT2
  CAL61_00785 [AWQ55811.1]
  CAL61_08390 [AWQ57206.1]
  CAL61_21335 (BcsA) [AWQ59611.1]
  CAL61_18870 [AWQ59147.1]
  CAL61_14610 [AWQ58359.1]
  CAL61_14630 [AWQ58363.1]
  CAL61_00710 [AWQ55796.1]
  CAL61_14500 [AWQ58337.1]
  CAL61_17090 [AWQ58822.1]
  CAL61_00740 [AWQ55802.1]
  CAL61_21125 [AWQ59571.1]
  CAL61_14505 [AWQ58338.1]
  CAL61_00700 [AWQ55794.1]
GT4
  CAL61_14585 [AWQ58354.1]
  CAL61_00780 [AWQ55810.1]
  CAL61_00715 [AWQ55797.1]
  CAL61_14555 [AWQ58348.1]
  CAL61_00720 [AWQ55798.1]
GT5
  CAL61_20865 [AWQ59521.1]
GT9
  CAL61_00750 [AWQ55804.1]
  CAL61_00725 [AWQ55799.1]
  CAL61_00755 [AWQ55805.1]
GT19
  CAL61_04150 [AWQ56428.1]
GT20
  CAL61_13855 [AWQ58218.1]
GT26
  CAL61_00905 [AWQ55833.1]
GT28
  CAL61_03690 [AWQ56341.1]
GT30
  CAL61_00705 [AWQ55795.1]
GT35
  CAL61_20830 [AWQ59514.1]
  CAL61_20860 [AWQ59520.1]
GT51
  CAL61_03995 [AWQ56397.1]
  CAL61_19865 [AWQ59334.1]
  CAL61_16290 [AWQ58674.1]
  CAL61_20725 [AWQ59494.1]
GT56
  CAL61_00895 [AWQ55831.1]
GT119
  CAL61_03685 [AWQ56340.1]
  CAL61_06405 [AWQ56847.1]
GT120
  CAL61_00900 [AWQ55832.1]
GT121
  CAL61_00735 [AWQ55801.1]
GT122
  CAL61_14510 [AWQ58339.1]
GTnc
  CAL61_09070 [AWQ57333.1]
  CAL61_14620 [AWQ58361.1]
PL22
  CAL61_18165 [AWQ59019.1]
CE4+GH153
  CAL61_18865 [AWQ59146.1]
CE8
  CAL61_06955 [AWQ56937.1]
CE9
  CAL61_06575 [AWQ56871.1]
  CAL61_19525 [AWQ59271.1]
CE11
  CAL61_03720 [AWQ56347.1]
AA10+CBM73
  CAL61_02560 [AWQ56132.1]
CBM5
  CAL61_19205 [AWQ59925.1]
CBM34+GH13
  CAL61_04815 [AWQ56543.1]
CBM48+GH13
  CAL61_20875 [AWQ59523.1]
  CAL61_11395 [AWQ57766.1]
  CAL61_11385 [AWQ57764.1]
CBM50
  CAL61_18320 [AWQ59047.1]
  CAL61_17695 (NlpD) [AWQ58930.1]
  CAL61_19005 [AWQ59174.1]
  CAL61_13645 [AWQ58178.1]
CBMnc+GH13
  CAL61_20880 [AWQ59524.1]

Name of this entry: Enterobacter cloacae 388.